Organism: Calamus simplicifolius
Source: MapMan bin assignment (PLAZA 5.0)

Genes assigned to this bin (2):
- CALSI_Maker00032314
- CALSI_Maker00046362

MapMan bin: DNA damage response > base excision repair (BER) > apurinic/apyrimidinic (AP) endonuclease activities > AP-endonuclease (APE2)
Identifier: 14.5.10.2
Parent bin: DNA damage response > base excision repair (BER) > apurinic/apyrimidinic (AP) endonuclease activities
